3-deoxy-D-manno-octulosonate biosynthesis in Aminivibrio pyruvatiphilus

Class: Carbohydrate biosynthesis. Proteins placed by automatic annotation (unreviewed entries).

Sub-pathway: 3-deoxy-D-manno-octulosonate from D-ribulose 5-phosphate
Step 2 of 3: 3-deoxy-8-phosphooctulonate synthase (EC 2.5.1.55). Genes: kdsA (C8D99_101251, A0A4V3HHG0)
  D-arabinose 5-phosphate + phosphoenolpyruvate + H2O = 3-deoxy-alpha-D-manno-2-octulosonate-8-phosphate + phosphate [RHEA:14053]
